Pyridoxine 5'-phosphate biosynthesis in Prosthecobacter vanneervenii

Class: Cofactor biosynthesis. Proteins placed by automatic annotation (unreviewed entries).

Sub-pathway: pyridoxine 5'-phosphate from D-erythrose 4-phosphate
Step 5 of 5: pyridoxine 5'-phosphate synthase (EC 2.6.99.2). Genes: pdxJ (HNQ65_000923, A0A7W8DIR0)
  3-amino-2-oxopropyl phosphate + 1-deoxy-D-xylulose 5-phosphate = pyridoxine 5'-phosphate + phosphate + 2 H2O + H(+) [RHEA:15265]
